TGF-beta activated kinase 1/MAP3K7 binding protein 1 (TGF-beta-activated kinase 1 and MAP3K7-binding protein 1, Tab1, UniProt Q8R0D1)

Organism: Mus musculus

Regulation:
TNF receptor-associated factor 6 activates (+) TGF-beta activated kinase 1/MAP3K7 binding protein 1
TGF-beta activated kinase 1/MAP3K7 binding protein 1 activates (+) MEK3-MEK6

Function:
May be an important signaling intermediate between TGFB receptors and MAP3K7/TAK1. May play an important role in mammalian embryogenesis.